A KEGG organism pathway
Organism: Collinsella stercoris (Prokaryotes > Bacteria > Actinomycetota > Collinsella)
Projected from a reference pathway through KEGG orthologs, so not all of it need apply to this organism.

[Genes]
  mfd (LK434_10035): transcription-repair coupling factor [K03723; EC 5.6.2.4]
  uvrA (LK434_00860): excinuclease ABC subunit UvrA [K03701]
  uvrB (LK434_00825): excinuclease ABC subunit UvrB [K03702]
  uvrC (LK434_00885): excinuclease ABC subunit UvrC [K03703]
  LK434_07700: UvrD-helicase domain-containing protein [K03657; EC 5.6.2.4]
  polA (LK434_04780): DNA polymerase I [K02335; EC 2.7.7.7]
  ligA (LK434_06275): NAD-dependent DNA ligase LigA [K01972; EC 6.5.1.2]

This pathway is Nucleotide excision repair - Collinsella stercoris.
KEGG pathway cstc03420
Class: Genetic Information Processing > Replication and repair
